AGORA2 Ruminococcus bicirculans 80 3: Vitamin B12 metabolism
Organism: Ruminococcus bicirculans 80 3
10 reactions and 4 genes.

1. adenosylcobinamide-phosphate synthase (ADCPS1), EC 6.3.1.10
   adenosyl-cobyric acid + 1-Aminopropan-2-ol + ATP -> Adenosyl cobinamide + ADP + H+ + phosphate  (cytosol)
   Genes: 1160721.6.peg.25

2. Adenosyl cobinamide kinase (GTP) (ADOCBIK2), EC 2.7.1.156
   Adenosyl cobinamide + GTP -> Adenosyl cobinamide phosphate + GDP + H+  (cytosol)

3. Adenosyl cobinamide phosphate guanyltransferase (ACBIPGT), EC 2.7.1.156
   Adenosyl cobinamide phosphate + GTP + H+ -> Adenosine-GDP-cobinamide + Diphosphate  (cytosol)

4. Adenosylcobalamin 5-phosphate synthase (ADOCBLS), EC 3.1.3.73
   Adenosine-GDP-cobinamide + N1-(alpha-D-ribosyl)-5,6-dimethylbenzimidazole -> Adenosylcobalamin + GMP + H+  (cytosol)

5. Cobinamide adenyltransferase (CBIAT), EC 2.5.1.17
   ATP + Cobinamide + H+ <-> Adenosyl cobinamide + triphosphate(5-)  (cytosol)

6. adenosylcobinamide-phosphate synthase (ADCPS2), EC 6.3.1.10
   adenosyl-cobyric acid + D-1-Aminopropan-2-ol O-phosphate + ATP -> Adenosyl cobinamide phosphate + ADP + H+ + phosphate  (cytosol)
   Genes: 1160721.6.peg.25

7. alpha-ribazole 5-phosphate phosphatase (RZ5PP), EC 3.1.3.-
   N1-(5-Phospho-alpha-D-ribosyl)-5,6-dimethylbenzimidazole + H2O -> phosphate + N1-(alpha-D-ribosyl)-5,6-dimethylbenzimidazole  (cytosol)
   Genes: 1160721.6.peg.481

8. uroporphyrinogen methyltransferase (UPP3MT), EC 2.1.1.107
   2 S-Adenosyl-L-methionine + Uroporphyrinogen III -> 2 S-Adenosyl-L-homocysteine + dihydrosirohydrochlorin + H+  (cytosol)
   Genes: 1160721.6.peg.183

9. sirohydrochlorin dehydrogenase (NAD) (SHCHD2), EC 1.3.1.76, 2.1.1.107
   dihydrosirohydrochlorin + NAD+ -> H+ + NADH + sirohydrochlorin  (cytosol)
   Genes: 1160721.6.peg.183 or 1160721.6.peg.185

10. sirohydrochlorin ferrochelatase (SHCHF), EC 2.1.1.107, 1.3.1.76, 4.99.1.4
   Fe2+ + sirohydrochlorin -> 3 H+ + Siroheme  (cytosol)